Organism: Anaerotignum faecicola. Proteins placed by automatic annotation (unreviewed entries).

Sub-pathway: phosphatidylglycerol from CDP-diacylglycerol
Step 1 of 2: CDP-diacylglycerol--glycerol-3-phosphate 1-phosphatidyltransferase (EC 2.7.8.5). Genes: pgsA (KGMB03357_02590, A0A401LAP0)
  a CDP-1,2-diacyl-sn-glycerol + sn-glycerol 3-phosphate = a 1,2-diacyl-sn-glycero-3-phospho-(1'-sn-glycero-3'-phosphate) + CMP + H(+) [RHEA:12593]

Pathway: phosphatidylglycerol biosynthesis (phospholipid metabolism) in Anaerotignum faecicola.
